Transport, extracellular in Bacillus megaterium NCT 2 (part 2 of 2)
Subsystem of AGORA2 Bacillus megaterium NCT 2, a genome-scale metabolic model of Bacillus megaterium NCT 2, version 2.01. It holds 222 reactions and 242 genes.

reaction | equation | compartment | EC | gene rule | PMID
GLYPROabc: Glycyl-L-proline transport via ABC system | ATP [cytosol] + Glycylproline [extracellular space] + Water [cytosol] → ADP [cytosol] + Glycylproline [cytosol] + proton [cytosol] + hydrogenphosphate [cytosol] | several | - | (OEA_RS20775 or OEA_RS24550 or OEA_RS24600) or (OEA_RS24585 or OEA_RS20800 or OEA_RS24560) or (OEA_RS24605 or OEA_RS24555 or OEA_RS20795) or (OEA_RS20790 or OEA_RS24595 or OEA_RS13235 or OEA_RS24570 or OEA_RS25550) | -
GLYTYRabc: Glycyl-L-tyrosine transport via ABC system | ATP [cytosol] + Glycyl-L-tyrosine [extracellular space] + Water [cytosol] → ADP [cytosol] + Glycyl-L-tyrosine [cytosol] + proton [cytosol] + hydrogenphosphate [cytosol] | several | - | (OEA_RS24600 or OEA_RS20775 or OEA_RS24550) or (OEA_RS20800 or OEA_RS24560 or OEA_RS24585) or (OEA_RS20795 or OEA_RS24555 or OEA_RS24605) or (OEA_RS20790 or OEA_RS24595 or OEA_RS25550 or OEA_RS24570 or OEA_RS13235) | -
GLYt2r: Glycine Reversible Transport via Proton Symport | Glycine [extracellular space] + proton [extracellular space] ⇌ Glycine [cytosol] + proton [cytosol] | several | - | 1138452.3.1521_7.peg or 1138452.3.338_7.peg or 1138452.3.3479_7.peg | -
H2Ot: H2O Transport via Diffusion | Water [extracellular space] ⇌ Water [cytosol] | several | - | - | -
HEMEti: Heme transport via ABC system | ATP [cytosol] + Water [cytosol] + Protoheme [extracellular space] → ADP [cytosol] + proton [cytosol] + Protoheme [cytosol] + hydrogenphosphate [cytosol] | several | 3.6.3.41 | OEA_RS23705 and unknown gene and OEA_RS23695 | -
HEXSabc: hexanesulfonate transport via ABC system | ATP [cytosol] + Water [cytosol] + hexanesulfonate [extracellular space] → ADP [cytosol] + proton [cytosol] + hexanesulfonate [cytosol] + hydrogenphosphate [cytosol] | several | - | OEA_RS04305 and OEA_RS04295 and OEA_RS04300 | -
HG2abc: Mercury (Hg+2) ABC transporter | ATP [cytosol] + Water [cytosol] + Hg2+ [cytosol] → ADP [cytosol] + proton [cytosol] + Hg2+ [extracellular space] + hydrogenphosphate [cytosol] | several | - | OEA_RS11750 or OEA_RS18440 or OEA_RS18990 or OEA_RS26220 | -
HMPyrHsym: Hydroxymethylpyrimidine transport via proton symporter | 4-Amino-5-hydroxymethyl-2-methylpyrimidine [extracellular space] + proton [extracellular space] → 4-Amino-5-hydroxymethyl-2-methylpyrimidine [cytosol] + proton [cytosol] | several | - | 1138452.3.1956.peg | -
HYXNti: Hypoxanthine transport irreversible | Hypoxanthine [extracellular space] → Hypoxanthine [cytosol] | several | - | OEA_RS18575 or OEA_RS22055 or OEA_RS23315 | -
ILEabc: L-isoleucine transport via ABC system | ATP [cytosol] + Water [cytosol] + L-isoleucine [extracellular space] → ADP [cytosol] + proton [cytosol] + L-isoleucine [cytosol] + hydrogenphosphate [cytosol] | several | - | 1138452.3.2699_24.peg or 1138452.3.2700_25.peg or 1138452.3.2701_26.peg or 1138452.3.2702_23.peg or 1138452.3.2703_22.peg | -
ILEt2r: L-isoleucine reversible transport via proton symport | proton [extracellular space] + L-isoleucine [extracellular space] ⇌ proton [cytosol] + L-isoleucine [cytosol] | several | - | OEA_RS14650 or OEA_RS18790 or OEA_RS13600 | -
ILEt4: Transport of L-Isoleucine  via Sodium Symport | L-isoleucine [extracellular space] + Sodium [extracellular space] → L-isoleucine [cytosol] + Sodium [cytosol] | several | - | 1138452.3.2374_27.peg or 1138452.3.2549_27.peg or 1138452.3.5474_27.peg | -
INSt2: Inosine Transport in via Proton Symport, Reversible | proton [extracellular space] + Inosine [extracellular space] ⇌ proton [cytosol] + Inosine [cytosol] | several | - | OEA_RS09955 or OEA_RS23945 or OEA_RS13510 | -
INULINabc: Inulin import through ABC transport system | ATP [cytosol] + Water [cytosol] + Chicory inulin [extracellular space] → ADP [cytosol] + proton [cytosol] + Chicory inulin [cytosol] + hydrogenphosphate [cytosol] | several | - | - | -
ISETACabc: isethionate transport via ABC system | ATP [cytosol] + Water [cytosol] + Isethionic acid [extracellular space] → ADP [cytosol] + proton [cytosol] + Isethionic acid [cytosol] + hydrogenphosphate [cytosol] | several | - | OEA_RS04305 and OEA_RS04295 and OEA_RS04300 | -
LACTLt: Lactulose transport via proton symport | proton [extracellular space] + Lactulose [extracellular space] ⇌ proton [cytosol] + Lactulose [cytosol] | several | - | - | -
LCTSabc: lactose transport via ABC system (import) | ATP [cytosol] + Water [cytosol] + Lactose [extracellular space] → ADP [cytosol] + proton [cytosol] + Lactose [cytosol] + hydrogenphosphate [cytosol] | several | - | - | -
LCYSTabc: L-cysteate transport via ABC system | L-cysteate(1-) [extracellular space] + ATP [cytosol] + Water [cytosol] → L-cysteate(1-) [cytosol] + ADP [cytosol] + proton [cytosol] + hydrogenphosphate [cytosol] | several | - | OEA_RS04300 and OEA_RS04295 and OEA_RS04305 | -
LEUabc: L-leucine transport via ABC system | ATP [cytosol] + Water [cytosol] + L-leucine [extracellular space] → ADP [cytosol] + proton [cytosol] + L-leucine [cytosol] + hydrogenphosphate [cytosol] | several | - | 1138452.3.2699_24.peg or 1138452.3.2700_25.peg or 1138452.3.2701_26.peg or 1138452.3.2702_23.peg or 1138452.3.2703_22.peg | -
LEUt2r: L-leucine reversible transport via proton symport | proton [extracellular space] + L-leucine [extracellular space] ⇌ proton [cytosol] + L-leucine [cytosol] | several | - | OEA_RS18790 or OEA_RS14650 or OEA_RS13600 | -
LEUt4: Transport of L-Leucine via Sodium Symport | L-leucine [extracellular space] + Sodium [extracellular space] → L-leucine [cytosol] + Sodium [cytosol] | several | - | 1138452.3.2374_27.peg or 1138452.3.2549_27.peg or 1138452.3.5474_27.peg | -
LYSt3: L-lysine transport out via proton antiport (cytoplasm to extracellular) | proton [extracellular space] + L-lysine [cytosol] → proton [cytosol] + L-lysine [extracellular space] | several | - | OEA_RS17155 or OEA_RS15045 or OEA_RS29070 | -
L_LACt2r: L-Lactate Reversible Transport via Proton Symport | proton [extracellular space] + L-lactate [extracellular space] ⇌ proton [cytosol] + L-lactate [cytosol] | several | - | OEA_RS13035 or OEA_RS25495 | -
MALNAt: na1[c]/malate symporter | L-malate [extracellular space] + Sodium [extracellular space] ⇌ L-malate [cytosol] + Sodium [cytosol] | several | - | OEA_RS01625 | -
MALt2r: L-malate reversible transport via proton symport | proton [extracellular space] + L-malate [extracellular space] ⇌ proton [cytosol] + L-malate [cytosol] | several | - | OEA_RS08155 or OEA_RS01625 | -
MALNt: Transport of malonate [extraorganism-cytosol](secondary symport) | Malonate [extracellular space] + Sodium [extracellular space] ⇌ Malonate [cytosol] + Sodium [cytosol] | several | - | OEA_RS24515 and OEA_RS24520 | -
MALTHXabc: maltohexaose transport via ABC system | ATP [cytosol] + Water [cytosol] + Maltohexaose [extracellular space] → ADP [cytosol] + proton [cytosol] + Maltohexaose [cytosol] + hydrogenphosphate [cytosol] | several | - | OEA_RS08190 | -
MALTTRabc: Maltotriose transport via ABC system | ATP [cytosol] + Water [cytosol] + maltotriose [extracellular space] → ADP [cytosol] + proton [cytosol] + maltotriose [cytosol] + hydrogenphosphate [cytosol] | several | 3.6.3 | unknown genes and OEA_RS08190 and unknown gene | -
MALTabc: maltose transport via ABC system | ATP [cytosol] + Water [cytosol] + Maltose [extracellular space] → ADP [cytosol] + proton [cytosol] + Maltose [cytosol] + hydrogenphosphate [cytosol] | several | 3.6.3.19 | ((OEA_RS13415 or OEA_RS13835) and (OEA_RS13425 or OEA_RS25080 or OEA_RS13830) and (OEA_RS13840 or OEA_RS13420)) or (OEA_RS25300 or OEA_RS20940 or OEA_RS16075) or (OEA_RS08190 and unknown genes | -
MALTpts: maltose transport via PEP:Pyr PTS | Maltose [extracellular space] + Phosphoenolpyruvate [cytosol] → Maltose 6-phosphate [cytosol] + Pyruvate [cytosol] | several | - | OEA_RS01755 and OEA_RS21615 and unknown gene and OEA_RS01755 | -
MALt2_2: Malate transport via proton symport (2 H) | 2 proton [extracellular space] + L-malate [extracellular space] → 2 proton [cytosol] + L-malate [cytosol] | several | - | OEA_RS23910 | -
MANTRabc: mannotriose transport via ABC transporter | ATP [cytosol] + Water [cytosol] + mannotriose (beta-1,4) [extracellular space] → ADP [cytosol] + proton [cytosol] + mannotriose (beta-1,4) [cytosol] + hydrogenphosphate [cytosol] | several | - | - | -
MELIBabc: melibiose transport via ABC system (import) | ATP [cytosol] + Water [cytosol] + Melibiose [extracellular space] → ADP [cytosol] + proton [cytosol] + Melibiose [cytosol] + hydrogenphosphate [cytosol] | several | - | - | -
MELIBt2r: Melibiose transport in via symport, reversible | proton [extracellular space] + Melibiose [extracellular space] ⇌ proton [cytosol] + Melibiose [cytosol] | several | - | OEA_RS09355 or OEA_RS18485 | -
MEOHt2: Methanol Diffusion | methanol [extracellular space] ⇌ methanol [cytosol] | several | - | - | -
METALAabc: L-methionyl-L-alanine transport via ABC system | ATP [cytosol] + Water [cytosol] + L-methionyl-L-alanine [extracellular space] → ADP [cytosol] + proton [cytosol] + L-methionyl-L-alanine [cytosol] + hydrogenphosphate [cytosol] | several | - | (OEA_RS24550 or OEA_RS20775 or OEA_RS24600) or (OEA_RS20800 or OEA_RS24560 or OEA_RS24585) or (OEA_RS20795 or OEA_RS24605 or OEA_RS24555) or (OEA_RS13235 or OEA_RS25550 or OEA_RS24570 or OEA_RS24595 or OEA_RS20790) | -
METDabc: D-methionine transport via ABC system | ATP [cytosol] + Water [cytosol] + D-Methionine [extracellular space] → ADP [cytosol] + proton [cytosol] + D-Methionine [cytosol] + hydrogenphosphate [cytosol] | several | - | unknown gene and OEA_RS02875 and OEA_RS02880 | -
METSOX1abc: L-methionine S-oxide transport via ABC system | ATP [cytosol] + Water [cytosol] + L-Methionine Sulfoxide [extracellular space] → ADP [cytosol] + proton [cytosol] + L-Methionine Sulfoxide [cytosol] + hydrogenphosphate [cytosol] | several | - | OEA_RS02875 and OEA_RS02880 and unknown gene | -
METSOX2abc: L-methionine R-oxide transport via ABC system | ATP [cytosol] + Water [cytosol] + L-methionine-R-sulfoxide [extracellular space] → ADP [cytosol] + proton [cytosol] + L-methionine-R-sulfoxide [cytosol] + hydrogenphosphate [cytosol] | several | - | OEA_RS02880 and OEA_RS02875 and unknown gene | -
METabc: L-methionine transport via ABC system | ATP [cytosol] + Water [cytosol] + L-methionine [extracellular space] → ADP [cytosol] + proton [cytosol] + L-methionine [cytosol] + hydrogenphosphate [cytosol] | several | - | 1138452.3.4519_24.peg or 1138452.3.4520_23.peg | -
METt2r: L-methionine reversible transport via proton symport | proton [extracellular space] + L-methionine [extracellular space] ⇌ proton [cytosol] + L-methionine [cytosol] | several | - | 1138452.3.1924.peg | -
MK8t: Menaquinone Secretion/ Uptake (Menaquinone 8) | Menaquinone 8 [cytosol] ⇌ Menaquinone 8 [extracellular space] | several | - | - | -
MNLpts: mannitol transport via PEP:Pyr PTS | D-Mannitol [extracellular space] + Phosphoenolpyruvate [cytosol] → D-Mannitol 1-phosphate [cytosol] + Pyruvate [cytosol] | several | - | OEA_RS00410 and OEA_RS00410 and OEA_RS00410 and OEA_RS21615 and unknown gene | -
MNt2: manganese transport in via proton symport | proton [extracellular space] + Mn2+ [extracellular space] → proton [cytosol] + Mn2+ [cytosol] | several | - | OEA_RS15145 | -
MOPSabc: MOPS transport via ABC system | ATP [cytosol] + Water [cytosol] + 3-(n-Morpholino)Propanesulfonic Acid [extracellular space] → ADP [cytosol] + proton [cytosol] + 3-(n-Morpholino)Propanesulfonic Acid [cytosol] + hydrogenphosphate [cytosol] | several | - | OEA_RS04295 and OEA_RS04305 and OEA_RS04300 | -
MSO3abc: methanesulfonate transport via ABC system (periplasm) | ATP [cytosol] + Water [cytosol] + methanesulfonate [extracellular space] → ADP [cytosol] + proton [cytosol] + methanesulfonate [cytosol] + hydrogenphosphate [cytosol] | several | - | OEA_RS04295 and OEA_RS04305 and OEA_RS04300 | -
NACUP: Uptake of Nicotinic Acid | Nicotinate [extracellular space] → Nicotinate [cytosol] | several | - | 1138452.3.4543.peg | -
NAabcO: sodium transport out via ABC system | ATP [cytosol] + Water [cytosol] + Sodium [cytosol] → ADP [cytosol] + proton [cytosol] + Sodium [extracellular space] + hydrogenphosphate [cytosol] | several | 3.6.3.15, 3.6.3.7 | OEA_RS22040 | -
NAt3: sodium transport out via proton antiport | proton [extracellular space] + Sodium [cytosol] → proton [cytosol] + Sodium [extracellular space] | several | - | (OEA_RS01710 or OEA_RS04290) or unknown genes and OEA_RS03175 and unknown genes or (OEA_RS17980 or OEA_RS24430 or OEA_RS13285) or ((OEA_RS17980 or OEA_RS24430 or OEA_RS13285) and OEA_RS21785) | -
NH4tb: Transport of Ammonium ion | Ammonium [extracellular space] ⇌ Ammonium [cytosol] | several | 3.2.1.18 | - | -
NO3t2: nitrate transport in via proton symport | proton [extracellular space] + Nitrate [extracellular space] → proton [cytosol] + Nitrate [cytosol] | several | - | OEA_RS24185 | -
NO3t7: nitrate transport in via nitrite antiport | Nitrite [cytosol] + Nitrate [extracellular space] → Nitrite [extracellular space] + Nitrate [cytosol] | several | - | 1138452.3.692_9.peg | -
O2t5i: O2 transport in via diffusion | O2 [extracellular space] → O2 [cytosol] | several | - | - | -
OXAte: Oxalate secretion by diffusion | oxalate(2-) [cytosol] → oxalate(2-) [extracellular space] | several | - | - | -
PBt: Lead (Pb+2) ABC transporter | ATP [cytosol] + Water [cytosol] + Lead [cytosol] → ADP [cytosol] + proton [cytosol] + Lead [extracellular space] + hydrogenphosphate [cytosol] | several | - | OEA_RS18440 or OEA_RS26220 or OEA_RS18990 or OEA_RS11750 | -
PIMEtr: pimelate transport via diffusion, reversible | Pimelate [extracellular space] ⇌ Pimelate [cytosol] | several | - | - | -
PIabc: phosphate transport via ABC system | ATP [cytosol] + Water [cytosol] + hydrogenphosphate [extracellular space] → ADP [cytosol] + proton [cytosol] + 2 hydrogenphosphate [cytosol] | several | 3.6.3.27 | OEA_RS05310 and OEA_RS04775 and OEA_RS04770 and OEA_RS04765 | -
PIt6b: Transport of Orthophosphate | proton [extracellular space] + hydrogenphosphate [extracellular space] ⇌ proton [cytosol] + hydrogenphosphate [cytosol] | several | 3.2.1.18 | OEA_RS04335 | -
PNTOt4: Pantothenate sodium symporter | Sodium [extracellular space] + (R)-Pantothenate [extracellular space] → Sodium [cytosol] + (R)-Pantothenate [cytosol] | several | - | 1138452.3.1246_1.peg | -
PPIt2e: Diphosphate export via proton symport | proton [cytosol] + Diphosphate [cytosol] → proton [extracellular space] + Diphosphate [extracellular space] | several | - | OEA_RS04335 | -
PROPAT4te: Transport of Proline via Pat4 | L-proline [extracellular space] ⇌ L-proline [cytosol] | several | - | OEA_RS10525 or OEA_RS14595 | -
PROabc: L-proline transport via ABC system | ATP [cytosol] + Water [cytosol] + L-proline [extracellular space] → ADP [cytosol] + proton [cytosol] + hydrogenphosphate [cytosol] + L-proline [cytosol] | several | - | OEA_RS08220 | -
PROt2: L proline transport in via proton symport | proton [extracellular space] + L-proline [extracellular space] → proton [cytosol] + L-proline [cytosol] | several | - | OEA_RS14595 or OEA_RS10525 | -
PTRCabc: Putrescine-ABC transport | ATP [cytosol] + Water [cytosol] + Putrescine [extracellular space] → ADP [cytosol] + proton [cytosol] + hydrogenphosphate [cytosol] + Putrescine [cytosol] | several | 3.6.3.31 | OEA_RS00365 and unknown gene and OEA_RS00360 and OEA_RS00355 and unknown genes and OEA_RS00370 | -
PYDXNabc: Pyridoxine transport via ECF transporter | ATP [cytosol] + Water [cytosol] + Pyridoxine [extracellular space] → ADP [cytosol] + proton [cytosol] + hydrogenphosphate [cytosol] + Pyridoxine [cytosol] | several | - | 1138452.3.5418_18.peg | -
R406te: beta-glucuronidase reaction product export R406 | R406 [cytosol] → R406 [extracellular space] | several | - | - | -
R788t2: R788 (Fostamatinib) transport in via proton symport | proton [extracellular space] + R788 (Fostamatinib) [extracellular space] → proton [cytosol] + R788 (Fostamatinib) [cytosol] | several | - | - | -
RAFFabc: raffinose transport via ABC system (import) | ATP [cytosol] + Water [cytosol] + Raffinose [extracellular space] → ADP [cytosol] + proton [cytosol] + hydrogenphosphate [cytosol] + Raffinose [cytosol] | several | - | - | -
RIBFLVt2r: riboflavin transport in via proton symport reversible | proton [extracellular space] + Riboflavin [extracellular space] ⇌ proton [cytosol] + Riboflavin [cytosol] | several | - | OEA_RS06045 | -
SALCpts: salicin transport via PEP:Pyr PTS | Phosphoenolpyruvate [cytosol] + Salicin [extracellular space] → Pyruvate [cytosol] + Salicin 6-phosphate [cytosol] | several | - | unknown genes and OEA_RS21615 and unknown genes | -
SBTpts: D sorbitol transport via PEPPyr PTS | Phosphoenolpyruvate [cytosol] + D-glucitol [extracellular space] → Pyruvate [cytosol] + D-Sorbitol 6-phosphate [cytosol] | several | - | OEA_RS27985 and OEA_RS21615 and OEA_RS27990 and unknown gene and OEA_RS27980 | -
SBTt6: D sorbitol transport in via proton symport | proton [extracellular space] + D-glucitol [extracellular space] ⇌ proton [cytosol] + D-glucitol [cytosol] | several | - | - | -
SERt2r: L-serine reversible transport via proton symport | proton [extracellular space] + L-serine [extracellular space] ⇌ proton [cytosol] + L-serine [cytosol] | several | - | OEA_RS26140 | -
SHEMEabc: Siroheme transport via ABC system | ATP [cytosol] + Water [cytosol] + Siroheme [extracellular space] → ADP [cytosol] + proton [cytosol] + hydrogenphosphate [cytosol] + Siroheme [cytosol] | several | - | - | -
SO4t2: sulfate transport in via proton symport | proton [extracellular space] + sulfate [extracellular space] ⇌ proton [cytosol] + sulfate [cytosol] | several | - | OEA_RS03225 or (OEA_RS07730 or OEA_RS14770 or OEA_RS10475) | -
SPMDabc: spermidine transport via ABC system | ATP [cytosol] + Water [cytosol] + Spermidine [extracellular space] → ADP [cytosol] + proton [cytosol] + hydrogenphosphate [cytosol] + Spermidine [cytosol] | several | 3.6.3.31 | OEA_RS00360 and unknown gene and OEA_RS00355 and OEA_RS00365 and unknown gene and OEA_RS00370 and unknown gene | -
STYSabc: stachyose transport via ABC system (import) | ATP [cytosol] + Water [cytosol] + Stachyose [extracellular space] → ADP [cytosol] + proton [cytosol] + hydrogenphosphate [cytosol] + Stachyose [cytosol] | several | - | - | -
SUCCt2_2: succinate transport via proton symport (2 H) | 2 proton [extracellular space] + Succinate [extracellular space] → 2 proton [cytosol] + Succinate [cytosol] | several | - | OEA_RS23910 | -
SUCCt2r: succinate transport via proton symport | proton [extracellular space] + Succinate [extracellular space] ⇌ proton [cytosol] + Succinate [cytosol] | several | - | - | -
SUCpts: sucrose transport via PEP:Pyr PTS | Phosphoenolpyruvate [cytosol] + Sucrose [extracellular space] → Pyruvate [cytosol] + Sucrose 6-phosphate [cytosol] | several | 2.7.1.69 | (OEA_RS27750 or OEA_RS07770) and OEA_RS21615 and (OEA_RS27750 or OEA_RS07770) and unknown gene | -
SULFACabc: sulfoacetate transport via ABC system | ATP [cytosol] + Water [cytosol] + sulfoacetate [extracellular space] → ADP [cytosol] + proton [cytosol] + hydrogenphosphate [cytosol] + sulfoacetate [cytosol] | several | - | OEA_RS04300 and OEA_RS04305 and OEA_RS04295 | -
SULabc: sulfate transport via ABC system | ATP [cytosol] + Water [cytosol] + sulfate [extracellular space] → ADP [cytosol] + proton [cytosol] + hydrogenphosphate [cytosol] + sulfate [cytosol] | several | 3.6.3.25 | OEA_RS17515 and OEA_RS17510 and unknown gene and OEA_RS17505 | -
TAURabc: taurine transport via ABC system | ATP [cytosol] + Water [cytosol] + Taurine [extracellular space] → ADP [cytosol] + proton [cytosol] + hydrogenphosphate [cytosol] + Taurine [cytosol] | several | 3.6.3.36 | (OEA_RS04300 and OEA_RS04295 and OEA_RS04305) or OEA_RS10935 or OEA_RS10940 | -
THMDt2r: Thymidine Transport in via Proton Symport Reversible | proton [extracellular space] + Thymidine [extracellular space] ⇌ proton [cytosol] + Thymidine [cytosol] | several | - | OEA_RS13510 or OEA_RS09955 or OEA_RS23945 | -
THMabc: thiamine transport via ABC system | ATP [cytosol] + Water [cytosol] + Thiamin [extracellular space] → ADP [cytosol] + proton [cytosol] + hydrogenphosphate [cytosol] + Thiamin [cytosol] | several | - | 1138452.3.4407_25.peg or 1138452.3.4408_24.peg or 1138452.3.808_25.peg or 1138452.3.809_24.peg or 1138452.3.810_23.peg | -
THMt3: Thiamine Transport in via Proton Antiport | proton [cytosol] + Thiamin [extracellular space] ⇌ proton [extracellular space] + Thiamin [cytosol] | several | - | OEA_RS10740 | -
TREpts: trehalose transport via PEP:Pyr PTS | Phosphoenolpyruvate [cytosol] + Trehalose [extracellular space] → Pyruvate [cytosol] + alpha,alpha-Trehalose 6-phosphate [cytosol] | several | 2.7.1.69 | OEA_RS23280 and OEA_RS21615 and unknown gene and OEA_RS23280 | -
TRPt2r: L-tryptophan reversible transport via proton symport | proton [extracellular space] + L-tryptophan [extracellular space] ⇌ proton [cytosol] + L-tryptophan [cytosol] | several | - | 1138452.3.513_18.peg | -
TSULabc: thiosulfate transport via ABC system | ATP [cytosol] + Water [cytosol] + thiosulfate(2-) [extracellular space] → ADP [cytosol] + proton [cytosol] + hydrogenphosphate [cytosol] + thiosulfate(2-) [cytosol] | several | 3.6.3.25 | OEA_RS17505 | -
URAt2: uracil transport in via proton symport | proton [extracellular space] + uracil [extracellular space] → proton [cytosol] + uracil [cytosol] | several | - | OEA_RS10740 or OEA_RS06575 | -
URIt2r: Uridine Transport in via Proton Symport Reversible | proton [extracellular space] + Uridine [extracellular space] ⇌ proton [cytosol] + Uridine [cytosol] | several | - | OEA_RS13510 or OEA_RS09955 or OEA_RS23945 | -
VALabc: L-valine transport via ABC system | ATP [cytosol] + Water [cytosol] + L-valine [extracellular space] → ADP [cytosol] + proton [cytosol] + hydrogenphosphate [cytosol] + L-valine [cytosol] | several | - | 1138452.3.2699_24.peg or 1138452.3.2700_25.peg or 1138452.3.2701_26.peg or 1138452.3.2702_23.peg or 1138452.3.2703_22.peg | -
VALt2r: L-valine reversible transport via proton symport | proton [extracellular space] + L-valine [extracellular space] ⇌ proton [cytosol] + L-valine [cytosol] | several | - | OEA_RS18790 or OEA_RS14650 or OEA_RS13600 | -
VALt4: L-Valine Transport in via Sodium Symport | Sodium [extracellular space] + L-valine [extracellular space] → Sodium [cytosol] + L-valine [cytosol] | several | - | 1138452.3.2374_27.peg or 1138452.3.2549_27.peg or 1138452.3.5474_27.peg | -
XANt2: xanthine transport in via proton symport | proton [extracellular space] + Xanthine [extracellular space] → proton [cytosol] + Xanthine [cytosol] | several | - | 1138452.3.1277.peg or 1138452.3.1297.peg or 1138452.3.2261.peg | -
XYLabc: D-xylose transport via ABC system | ATP [cytosol] + Water [cytosol] + aldehydo-D-xylose [extracellular space] → ADP [cytosol] + proton [cytosol] + hydrogenphosphate [cytosol] + aldehydo-D-xylose [cytosol] | several | - | - | -
XYLt: D-Xylose Reversible Transport | aldehydo-D-xylose [extracellular space] ⇌ aldehydo-D-xylose [cytosol] | several | - | (OEA_RS01665 or OEA_RS10065) or OEA_RS29350 or (OEA_RS18625 and unknown gene) | -
r1144: Major Facilitator (Mfs) Tcdb:2.A.18.6.3 | L-glutamate [extracellular space] + Sodium [extracellular space] → L-glutamate [cytosol] + Sodium [cytosol] | several | - | (OEA_RS19200 or OEA_RS14655 or OEA_RS07625 or OEA_RS25830 or OEA_RS22730) or OEA_RS16360 | -
r2137: Major Facilitator(MFS) TCDB:2.A.1.14.6 | Chloride [extracellular space] ⇌ Chloride [cytosol] | several | - | - | -
t7ACZP: 7-Aminoclonazepam transport, reversible, hypothetical reaction | 7-Aminoclonazepam [extracellular space] ⇌ 7-Aminoclonazepam [cytosol] | several | - | - | -
tANZP: 7-Amino Nitrozepam transport, reversible, hypothetical reaction | 7-Amino Nitrozepam [extracellular space] ⇌ 7-Amino Nitrozepam [cytosol] | several | - | - | -
tCAP: Chloramphenicol transport, reversible, hypothetical reaction | Chloramphenicol [extracellular space] ⇌ Chloramphenicol [cytosol] | several | - | - | -
tCZP: Clonazepam transport, reversible, hypothetical reaction | Clonazepam [extracellular space] ⇌ Clonazepam [cytosol] | several | - | - | -
tNCAP: Nitrosochloramphenicol transport, reversible, hypothetical reaction | Nitrosochloramphenicol [extracellular space] ⇌ Nitrosochloramphenicol [cytosol] | several | - | - | -
tNZP: Nitrazepam transport, reversible, hypothetical reaction | Nitrazepam, Benzalin, Neozepam [extracellular space] ⇌ Nitrazepam, Benzalin, Neozepam [cytosol] | several | - | - | -
Cuabc: Copper transport via ABC system | ATP [cytosol] + Cu2+ [extracellular space] + Water [cytosol] → ADP [cytosol] + Cu2+ [cytosol] + proton [cytosol] + hydrogenphosphate [cytosol] | several | 3.6.3.4 | OEA_RS26220 or OEA_RS18990 or OEA_RS18440 or OEA_RS11750 | -
Cut1: Copper export via ATPase | ATP [cytosol] + Cu2+ [cytosol] + Water [cytosol] → ADP [cytosol] + Cu2+ [extracellular space] + proton [cytosol] + hydrogenphosphate [cytosol] | several | 3.6.3, 3.6.3.4 | OEA_RS18990 or OEA_RS26220 or OEA_RS18440 or OEA_RS11750 | -
D_GLUMANt: glucose/mannose:H+ permease | D-Glutamate [extracellular space] + proton [cytosol] + D-Mannose [cytosol] ⇌ D-Glutamate [cytosol] + proton [extracellular space] + D-Mannose [extracellular space] | several | - | OEA_RS16170 | -
MANpts: D-mannose transport via PEP:Pyr PTS | D-Mannose [extracellular space] + Phosphoenolpyruvate [cytosol] → D-Mannose 6-phosphate [cytosol] + Pyruvate [cytosol] | several | - | OEA_RS20240 or (unknown gene and OEA_RS21615 and OEA_RS20245 and OEA_RS20255 and unknown gene) | -
MANt2r: D-mannose transport in via proton symport reversible | proton [extracellular space] + D-Mannose [extracellular space] ⇌ proton [cytosol] + D-Mannose [cytosol] | several | - | OEA_RS16170 | -
FUMt: Fumarate transport via diffusion | Fumarate [cytosol] ⇌ Fumarate [extracellular space] | several | - | OEA_RS23905 or OEA_RS08155 | -
FUMt2_2: Fumarate transport via proton symport (2 H) | Fumarate [extracellular space] + 2 proton [extracellular space] → Fumarate [cytosol] + 2 proton [cytosol] | several | - | OEA_RS23910 | -
MG2abc: magnesium transport via ABC system | ATP [cytosol] + Water [cytosol] + magnesium [extracellular space] → ADP [cytosol] + proton [cytosol] + magnesium [cytosol] + hydrogenphosphate [cytosol] | several | 3.6.3.2 | - | -
MGt5: magnesium transport in/out via permease (no H+) | magnesium [cytosol] ⇌ magnesium [extracellular space] | several | - | OEA_RS09600 or OEA_RS12945 or OEA_RS22255 or OEA_RS26400 or OEA_RS09700 or OEA_RS10240 | -
RIBABCte: D-ribose transport out via ABC system | ATP [cytosol] + Water [cytosol] + D-ribose [cytosol] → ADP [cytosol] + proton [cytosol] + hydrogenphosphate [cytosol] + D-ribose [extracellular space] | several | - | (OEA_RS23435 or OEA_RS21835) and OEA_RS23445 and OEA_RS23430 and (OEA_RS23440 or OEA_RS21840) | -
RIBabc: D-ribose transport via ABC system | ATP [cytosol] + Water [cytosol] + D-ribose [extracellular space] → ADP [cytosol] + proton [cytosol] + hydrogenphosphate [cytosol] + D-ribose [cytosol] | several | 3.6.3.17 | (OEA_RS23435 or OEA_RS21835) and OEA_RS23445 and OEA_RS23430 and (OEA_RS23440 or OEA_RS21840) | -